# Predicted complex ARHGAP18-JAK2
Organism: Homo sapiens
Complex Portal accession: CPX-12741

Components:
- JAK2 (Tyrosine-protein kinase JAK2, UniProt O60674)
- ARHGAP18 (Rho GTPase-activating protein 18, UniProt Q8N392)

hu.MAP: huMAP3_14400.1
Evidence: machine learning method evidence used in automatic assertion (ECO:0008004)